Gut microbiome atlas model msp_0988: Methane metabolism
Organism: unclassified Oscillibacter (metagenomic species pangenome msp_0988)
4 reactions.
The model file names no subsystems; reactions are grouped by the subsystem or pathway that their identifiers have in BiGG, VMH, KEGG or MetaCyc, so a group may be only a fragment of its pathway.

1. ATP:D-fructose-6-phosphate 1-phosphotransferase, EC 2.7.1.11
   ATP + D-fructose-6-phosphate → ADP + D-fructose-1,6-bisphosphate  (cytosol)

2. D-Fructose-1,6-bisphosphate D-glyceraldehyde-3-phosphate-lyase, EC 4.1.2.13
   D-fructose-1,6-bisphosphate ⇌ Glycerone-phosphate + Glyceraldehyde3-phosphate  (cytosol)

3. rxn07849, EC 1.2.99.5
   H2O + Formylmethanofuran ⇌ Formate + Methanofuran  (cytosol)

4. Formate:NADP+ oxidoreductase, EC 1.2.1.43
   NADP + Formate → NADPH + CO2  (cytosol)